Gut microbiome atlas model msp_1278: Starch and sucrose metabolism
Organism: unclassified Mediterranea (metagenomic species pangenome msp_1278)
18 reactions.
The model file names no subsystems; reactions are grouped by the subsystem or pathway that their identifiers have in BiGG, VMH, KEGG or MetaCyc, so a group may be only a fragment of its pathway.

1. alpha,alpha-Trehalose glucohydrolase, EC 3.2.1.28
   H2O + TRHL -> 2 D-Glucose  (cytosol)

2. Maltose:orthophosphate 1-beta-D-glucosyltransferase, EC 2.4.1.8
   Phosphate + H+ + Maltose <-> D-Glucose + beta-D-Glucose 1-phosphate  (cytosol)

3. Amylomaltase (maltotriose), EC 2.4.1.25
   Maltose + Amylotriose <-> D-Glucose + Maltotetraose  (cytosol)

4. Amylomaltase (maltotetraose), EC 2.4.1.25
   Maltose + Maltotetraose <-> D-Glucose + Maltopentaose  (cytosol)

5. Amylomaltase (maltopentaose), EC 2.4.1.25
   Maltose + Maltopentaose <-> D-Glucose + Maltohexaose  (cytosol)

6. beta-D-Glucose 1-phosphate 1,6-phosphomutase, EC 5.4.2.6
   beta-D-Glucose 1-phosphate <-> beta-D-Glucose 6-phosphate  (cytosol)

7. beta-D-Glucoside glucohydrolase, EC 3.2.1.21
   H2O + CELB -> 2 beta-D-Glucose  (cytosol)

8. 1,4-beta-D-Glucan glucohydrolase, EC 3.2.1.74, 3.2.1.21
   H2O + CELB -> 2 D-Glucose  (cytosol)

9. Dextrin 6-alpha-D-glucanohydrolase, EC 3.2.1.33
   H2O + Starch -> D-Glucose + Amylose  (cytosol)

10. 1,4-alpha-D-Glucan:orthophosphate alpha-D-glucosyltransferase, EC 2.4.1.1
   Phosphate + H+ + Starch <-> Glucose-1-phosphate + Amylose  (cytosol)

11. ATP:alpha-D-glucose-1-phosphate adenyltransferase, EC 2.7.7.27
   ATP + Glucose-1-phosphate <-> PPi + ADPglucose  (cytosol)

12. CTP:D-glucose-1-phosphate cytidylyltransferase, EC 2.7.7.33
   CTP + Glucose-1-phosphate <-> PPi + CDP-glucose  (cytosol)

13. Cyclomaltodextrin dextrin-hydrolase (decyclizing), EC 3.2.1.54
   H2O + Cyclomaltodextrin -> Maltodextrin  (cytosol)

14. D-Glucoside glucohydrolase, EC 3.2.1.21
   H2O + D-Glucoside -> D-Glucose + ROH  (cytosol)

15. rxn11965, EC 2.7.1.69
   H+ + TRHL + Protein N-pros-phosphohistidine -> Trehalose 6-phosphate + Protein histidine  (cytosol)

16. alpha,alpha-Trehalose-6-phosphate phosphoglucohydrolase, EC 3.2.1.122, 3.2.1.93
   H2O + Trehalose 6-phosphate -> D-Glucose + D-glucose-6-phosphate  (cytosol)

17. 1,4-alpha-D-Glucan maltohydrolase, EC 3.2.1.2
   Starch -> 4 D-Glucose + Maltose  (cytosol)

18. alpha-D-Glucoside glucohydrolase, EC 3.2.1.20
   H2O + Maltose -> 2 D-Glucose  (cytosol)